# Alanine, aspartate and glutamate metabolism - Helicobacter pylori 26695
KEGG pathway hpy00250
Organism: Helicobacter pylori 26695 (Prokaryotes > Bacteria > Campylobacterota > Helicobacter)
Genes are placed on KEGG's reference pathway by orthology. The organism may not use every step.
Class: Metabolism > Amino acid metabolism

Reactions:
  L-Glutamate <=> Ammonia + 2-Oxoglutarate. L-Glutamate + NADP+ + H2O <=> 2-Oxoglutarate + Ammonia + NADPH + H+ (R00248, EC 1.4.1.4). Catalysed by glutamate dehydrogenase (NADP+): HP_0380.
  L-Glutamate => L-Glutamine. ATP + L-Glutamate + Ammonia <=> ADP + Orthophosphate + L-Glutamine (R00253, EC 6.3.1.2). Catalysed by glutamine synthetase: HP_0512.
  L-Glutamine => Ammonia + L-Glutamate. L-Glutamine + H2O <=> L-Glutamate + Ammonia (R00256, EC 6.3.5.5). Catalysed by carbamoyl-phosphate synthase large subunit: HP_0919; carbamoyl-phosphate synthase small subunit: HP_1237.
  L-Glutamine => Carbamoyl phosphate. 2 ATP + L-Glutamine + HCO3- + H2O <=> 2 ADP + Orthophosphate + L-Glutamate + Carbamoyl phosphate (R00575, EC 6.3.5.5). Catalysed by carbamoyl-phosphate synthase large subunit: HP_0919; carbamoyl-phosphate synthase small subunit: HP_1237.
  L-Glutamine => D-Glucosamine 6-phosphate. L-Glutamine + D-Fructose 6-phosphate <=> L-Glutamate + D-Glucosamine 6-phosphate (R00768, EC 2.6.1.16). Catalysed by glutamine---fructose-6-phosphate transaminase (isomerizing): HP_1532.
  (S)-1-Pyrroline-5-carboxylate <=> L-Glutamate. (S)-1-Pyrroline-5-carboxylate + NAD+ + 2 H2O <=> L-Glutamate + NADH + H+ (R00707, EC 1.2.1.88). Catalysed by RHH-type transcriptional regulator, proline utilization regulon repressor / proline dehydrogenase / delta 1-pyrroline-5-carboxylate dehydrogenase: HP_0056.
  (S)-1-Pyrroline-5-carboxylate <=> L-Glutamate. (S)-1-Pyrroline-5-carboxylate + NADP+ + 2 H2O <=> L-Glutamate + NADPH + H+ (R00708, EC 1.2.1.88). Catalysed by RHH-type transcriptional regulator, proline utilization regulon repressor / proline dehydrogenase / delta 1-pyrroline-5-carboxylate dehydrogenase: HP_0056.
  Pyruvate => L-Alanine. L-Alanine + NAD+ + H2O <=> Pyruvate + Ammonia + NADH + H+ (R00396, EC 1.4.1.1). Catalysed by alanine dehydrogenase: HP_1398.
  L-Aspartate <=> Oxaloacetate. L-Aspartate + 2-Oxoglutarate <=> Oxaloacetate + L-Glutamate (R00355, EC 2.6.1.1). Catalysed by aspartate aminotransferase: HP_0672.
  L-Asparagine => L-Aspartate. L-Asparagine + H2O <=> L-Aspartate + Ammonia (R00485, EC 3.5.1.1). Catalysed by L-asparaginase: HP_0723.
  L-Aspartate => Fumarate. L-Aspartate <=> Fumarate + Ammonia (R00490, EC 4.3.1.1). Catalysed by aspartate ammonia-lyase: HP_0649.
  L-Aspartate => N6-(1,2-Dicarboxyethyl)-AMP. GTP + IMP + L-Aspartate <=> GDP + Orthophosphate + N6-(1,2-Dicarboxyethyl)-AMP (R01135, EC 6.3.4.4). Catalysed by adenylosuccinate synthase: HP_0255.
  N6-(1,2-Dicarboxyethyl)-AMP => Fumarate. N6-(1,2-Dicarboxyethyl)-AMP <=> Fumarate + AMP (R01083, EC 4.3.2.2). Catalysed by adenylosuccinate lyase: HP_1112.
  L-Aspartate => N-Carbamoyl-L-aspartate. Carbamoyl phosphate + L-Aspartate <=> Orthophosphate + N-Carbamoyl-L-aspartate (R01397, EC 2.1.3.2). Catalysed by aspartate carbamoyltransferase catalytic subunit: HP_1084.
